Pathway: Protein export - Dietzia cinnamea
KEGG pathway dcd03060
Organism: Dietzia cinnamea (Prokaryotes > Bacteria > Actinomycetota > Dietzia)
The steps and any description are KEGG's general ones. This genome's genes are matched to them by orthology.
Only part of this genome's gene assignments is listed here.
Class: Genetic Information Processing > Folding, sorting and degradation

The protein export is the active transport of proteins from the cytoplasm to the exterior of the cell, or to the periplasmic compartment in Gram-negative bacteria. The sec dependent pathway is the general protein export system that transports newly synthesized proteins into or across the cell membrane. The translocation channel is formed from a conserved trimeric membrane protein complex, called the Sec61/SecY complex. The twin-arginine translocation (Tat) pathway is another protein transport system that transports folded proteins in bacteria, archaea, and chloroplasts. Many Tat systems comprise three functionally different membrane proteins, TatA, TatB, and TatC, but TatA and TatE seem to have overlapping functions, with TatA having by far the more important role.

Genes
  ffs (VYL96_01985): signal recognition particle 4.5S RNA [K01983]
  secA (VYL96_04825): preprotein translocase subunit SecA [K03070; EC 7.4.2.8]
  secA2 (VYL96_07140): preprotein translocase subunit SecA [K03070; EC 7.4.2.8]
  secE (VYL96_12105): preprotein translocase subunit SecE [K03073]
  secF (VYL96_08410): preprotein translocase subunit SecF [K03074]
  secG (VYL96_08160): preprotein translocase subunit SecG [K03075]
  secY (VYL96_11655): preprotein translocase subunit SecY [K03076]
  lepB (VYL96_08985): signal peptidase I [K03100; EC 3.4.21.89]
  lspA (VYL96_00485): signal peptidase II [K03101; EC 3.4.23.36]
  lspA (VYL96_06380): signal peptidase II [K03101; EC 3.4.23.36]
  ffh (VYL96_09015): signal recognition particle subunit SRP54 [K03106; EC 3.6.5.4]
  ftsY (VYL96_09035): fused signal recognition particle receptor [K03110]
  tatA (VYL96_07770): sec-independent protein translocase protein TatA [K03116]
  tatB (VYL96_09735): sec-independent protein translocase protein TatB [K03117]
  tatC (VYL96_07765): sec-independent protein translocase protein TatC [K03118]
  yajC (VYL96_08420): preprotein translocase subunit YajC [K03210]
  yidC (VYL96_13440): YidC/Oxa1 family membrane protein insertase [K03217]
  yidC (VYL96_16845): YidC/Oxa1 family membrane protein insertase [K03217]
